A pathway in Mus musculus.

How the pathway is wired (the order is not curated; it follows the arrows of the diagram):
1. [Glycolysis] -> Pyruvate
2. Pyruvate -> Acetyl CoA (catalysed by (Pdha2, Pdha1))
3. Acetyl CoA -> Acetylcholine (catalysed by Chat)
4. Acetylcholine is linked to Choline (catalysed by Ache)
5. Choline -> Choline
6. Choline -> Phosphorylcholine (catalysed by Chka)
7. Choline -> Acetylcholine (catalysed by Chat)
8. Phosphorylcholine -> Cytidine diphosphate choline (catalysed by Pcyt1a)
9. Phosphorylcholine -> Choline
10. Cytidine diphosphate choline -> Phosphatidylethanolamine
11. Phosphatidylethanolamine -> Phosphatidylcholine (catalysed by Pemt)
12. Phosphatidylcholine -> Glycerophosphocholine
13. Glycerophosphocholine -> Choline
14. Acetate -> Acetyl CoA
15. Acetate is linked to Acetylcholine (catalysed by Ache)

Members (7): Pcyt1a, Pdha2, Ache, Pdha1, Pemt, Chka, Chat

Compounds: Cytidine diphosphate choline, Phosphatidylethanolamine, Phosphorylcholine, Acetylcholine, Choline, Glycerophosphocholine, Phosphatidylcholine, Pyruvate, Acetyl CoA, Acetate

Pathway name: Acetylcholine synthesis
Mus musculus pathway, WikiPathways WP528
This pathway was inferred from Homo sapiens pathway WP528.gpml (WP528_r139266) with a 100.0% conversion rate.
Classified as: acetylcholine metabolic pathway; cholinergic neuron

Acetylcholine is an important neurotransmitter. It can be rapidly released in the synaptic cleft upon activation of the neuron. In the synaptic cleft the compound is degraded rapidly into choline and acetate, this is essential for proper neuronal functioning. Choline and Acetate are taken up into the cytosol and recycled for the next activation.

Linked pathways: Glycolysis
References:
- Blusztajn JK et al. (1983) Choline and cholinergic neurons. Science. PMID 6867732